MapMan bin: Secondary metabolism > terpenoids > mevalonate pathway > isopentenyl diphosphate isomerase
Species: Utricularia gibba
Database: MapMan bin assignment (PLAZA 5.0)
Identifier: 9.1.1.7
Parent bin: Secondary metabolism > terpenoids > mevalonate pathway

Genes assigned to this bin (2):
- unitig_26.g8931
- unitig_61.g26276
